A KEGG organism pathway
Organism: Anopheles moucheti (Eukaryotes > Animals > Insects > Diptera)
Projected from a reference pathway through KEGG orthologs, so not all of it need apply to this organism.
Only part of this genome's gene assignments is listed here.

[Reaction sequence 1]
1) (6Z,9Z,12Z,15Z,18Z,21Z)-Tetracosahexaenoyl-CoA => (2E,6Z,9Z,12Z,15Z,18Z,21Z)-Tetracosaheptaenoyl-CoA. (6Z,9Z,12Z,15Z,18Z,21Z)-Tetracosahexaenoyl-CoA + Oxygen <=> (2E,6Z,9Z,12Z,15Z,18Z,21Z)-Tetracosaheptaenoyl-CoA + Hydrogen peroxide (R07934, EC 1.3.3.6). Catalysed by acyl-CoA oxidase: 128299315, 128301187, Acox3 (128301504), 128306490.
2) (2E,6Z,9Z,12Z,15Z,18Z,21Z)-Tetracosaheptaenoyl-CoA => (3R,6Z,9Z,12Z,15Z,18Z,21Z)-3-Hydroxytetracosahexaenoyl-CoA. (3R,6Z,9Z,12Z,15Z,18Z,21Z)-3-Hydroxytetracosahexaenoyl-CoA <=> (2E,6Z,9Z,12Z,15Z,18Z,21Z)-Tetracosaheptaenoyl-CoA + H2O (R07935, EC 4.2.1.119). Catalysed by (3R)-3-hydroxyacyl-CoA dehydrogenase / 3a,7a,12a-trihydroxy-5b-cholest-24-enoyl-CoA hydratase / enoyl-CoA hydratase 2: 128305711.
3) (3R,6Z,9Z,12Z,15Z,18Z,21Z)-3-Hydroxytetracosahexaenoyl-CoA => (6Z,9Z,12Z,15Z,18Z,21Z)-3-Oxotetracosahexaenoyl-CoA. (3R,6Z,9Z,12Z,15Z,18Z,21Z)-3-Hydroxytetracosahexaenoyl-CoA + NAD+ <=> (6Z,9Z,12Z,15Z,18Z,21Z)-3-Oxotetracosahexaenoyl-CoA + NADH + H+ (R07936, EC 1.1.1.-). Catalysed by (3R)-3-hydroxyacyl-CoA dehydrogenase / 3a,7a,12a-trihydroxy-5b-cholest-24-enoyl-CoA hydratase / enoyl-CoA hydratase 2: 128305711.
4) (6Z,9Z,12Z,15Z,18Z,21Z)-3-Oxotetracosahexaenoyl-CoA => (4Z,7Z,10Z,13Z,16Z,19Z)-Docosahexaenoyl-CoA. (4Z,7Z,10Z,13Z,16Z,19Z)-Docosahexaenoyl-CoA + Acetyl-CoA <=> CoA + (6Z,9Z,12Z,15Z,18Z,21Z)-3-Oxotetracosahexaenoyl-CoA (R07937, EC 2.3.1.176). Catalysed by sterol carrier protein 2: ScpX (128304757).
5) New starting compound: (6Z,9Z,12Z,15Z,18Z)-Tetracosapentaenoyl-CoA => (2E,6Z,9Z,12Z,15Z,18Z)-Tetracosahexaenoyl-CoA. (6Z,9Z,12Z,15Z,18Z)-Tetracosapentaenoyl-CoA + Oxygen <=> (2E,6Z,9Z,12Z,15Z,18Z)-Tetracosahexaenoyl-CoA + Hydrogen peroxide (R07950, EC 1.3.3.6). Catalysed by acyl-CoA oxidase: 128299315, 128301187, Acox3, 128306490.
6) (2E,6Z,9Z,12Z,15Z,18Z)-Tetracosahexaenoyl-CoA => (3R,6Z,9Z,12Z,15Z,18Z)-3-Hydroxytetracosapentaenoyl-CoA. (3R,6Z,9Z,12Z,15Z,18Z)-3-Hydroxytetracosapentaenoyl-CoA <=> (2E,6Z,9Z,12Z,15Z,18Z)-Tetracosahexaenoyl-CoA + H2O (R07951, EC 4.2.1.119). Catalysed by (3R)-3-hydroxyacyl-CoA dehydrogenase / 3a,7a,12a-trihydroxy-5b-cholest-24-enoyl-CoA hydratase / enoyl-CoA hydratase 2: 128305711.
7) (3R,6Z,9Z,12Z,15Z,18Z)-3-Hydroxytetracosapentaenoyl-CoA => (6Z,9Z,12Z,15Z,18Z)-3-Oxotetracosapentaenoyl-CoA. (3R,6Z,9Z,12Z,15Z,18Z)-3-Hydroxytetracosapentaenoyl-CoA + NAD+ <=> (6Z,9Z,12Z,15Z,18Z)-3-Oxotetracosapentaenoyl-CoA + NADH + H+ (R07952, EC 1.1.1.-). Catalysed by (3R)-3-hydroxyacyl-CoA dehydrogenase / 3a,7a,12a-trihydroxy-5b-cholest-24-enoyl-CoA hydratase / enoyl-CoA hydratase 2: 128305711.
8) (6Z,9Z,12Z,15Z,18Z)-3-Oxotetracosapentaenoyl-CoA => (4Z,7Z,10Z,13Z,16Z)-Docosapentaenoyl-CoA. (4Z,7Z,10Z,13Z,16Z)-Docosapentaenoyl-CoA + Acetyl-CoA <=> CoA + (6Z,9Z,12Z,15Z,18Z)-3-Oxotetracosapentaenoyl-CoA (R07953, EC 2.3.1.176). Catalysed by sterol carrier protein 2: ScpX.

[Further reactions]
Palmitoyl-CoA => 3-Oxostearoyl-CoA + CO2 + CoA. Malonyl-CoA + Palmitoyl-CoA <=> 3-Oxostearoyl-CoA + CoA + CO2 (R07758, EC 2.3.1.199). Catalysed by elongation of very long chain fatty acids protein 6: Baldspot (128302236).
3-Oxostearoyl-CoA + NADPH + H+ => NADP+ + 3-Hydroxyoctadecanoyl-CoA. 3-Oxostearoyl-CoA + NADPH + H+ <=> 3-Hydroxyoctadecanoyl-CoA + NADP+ (R07759, EC 1.1.1.330). Catalysed by 17beta-estradiol 17-dehydrogenase / very-long-chain 3-oxoacyl-CoA reductase: spidey (128309973).
3-Hydroxyoctadecanoyl-CoA => (2E)-Octadecenoyl-CoA. 3-Hydroxyoctadecanoyl-CoA <=> (2E)-Octadecenoyl-CoA + H2O (R07760, EC 4.2.1.134). Catalysed by very-long-chain (3R)-3-hydroxyacyl-CoA dehydratase: 128309802, Hacd1 (128309803).
NADPH + H+ + (2E)-Octadecenoyl-CoA => Stearoyl-CoA. (2E)-Octadecenoyl-CoA + NADPH + H+ <=> Stearoyl-CoA + NADP+ (R07761, EC 1.3.1.93). Catalysed by very-long-chain enoyl-CoA reductase: Sc2 (128310694).
Stearoyl-CoA => Oleoyl-CoA. Stearoyl-CoA + 2 Ferrocytochrome b5 + Oxygen + 2 H+ <=> Oleoyl-CoA + 2 Ferricytochrome b5 + 2 H2O (R02222, EC 1.14.19.1). Catalysed by stearoyl-CoA desaturase (Delta-9 desaturase): 128297986, 128298196, 128298540, 128298907, 128308908, 128310142, 128310199.
Palmitoyl-CoA => Palmitoleoyl-CoA. Palmitoyl-CoA + 2 Ferrocytochrome b5 + Oxygen + 2 H+ <=> Palmitoleoyl-CoA + 2 Ferricytochrome b5 + 2 H2O (R12173, EC 1.14.19.1). Catalysed by stearoyl-CoA desaturase (Delta-9 desaturase): 128297986, 128298196, 128298540, 128298907, 128308908, 128310142, 128310199.

[Other genes on the map]
128305115: elongation of very long chain fatty acids protein 4-like [K10249; EC 2.3.1.199]
128306172: elongation of very long chain fatty acids protein 4-like [K10249; EC 2.3.1.199]
128299386: elongation of very long chain fatty acids protein AAEL008004 isoform X1 [K10250; EC 2.3.1.199]
Elovl7 (128299452): elongation of very long chain fatty acids protein 7 [K10250; EC 2.3.1.199]
128299606: elongation of very long chain fatty acids protein 7 [K10250; EC 2.3.1.199]
128301830: elongation of very long chain fatty acids protein 1 [K10250; EC 2.3.1.199]
sit (128301936): elongation of very long chain fatty acids protein AAEL008004 [K10250; EC 2.3.1.199]
128305117: elongation of very long chain fatty acids protein AAEL008004-like [K10250; EC 2.3.1.199]

Name of this pathway: Biosynthesis of unsaturated fatty acids - Anopheles moucheti
KEGG pathway amou01040
Class: Metabolism > Lipid metabolism

[Modules complete in this genome]
Fatty acid elongation in endoplasmic reticulum (M00415)
beta-Oxidation, peroxisome, VLCFA (M00861)
